Organism: Marchantia polymorpha
Source: MapMan bin assignment (PLAZA 5.0)

Genes assigned to this bin (1):
- Mapoly0080s0038

MapMan bin: Protein biosynthesis > translation initiation > Pre-Initiation Complex (PIC) module > eIF3 mRNA-to-PIC binding complex > component eIF3a
Identifier: 17.4.1.3.1
Parent bin: Protein biosynthesis > translation initiation > Pre-Initiation Complex (PIC) module > eIF3 mRNA-to-PIC binding complex
